Amoebiasis - Macaca nemestrina (pig-tailed macaque)
KEGG pathway mni05146
Organism: Macaca nemestrina (pig-tailed macaque) (Eukaryotes > Animals > Mammals > Primates)
Derived from the reference map by orthology, which does not show that the pathway is active here.
Class: Human Diseases > Infectious disease: parasitic

Entamoeba histolytica, an extracellular protozoan parasite is a human pathogen that invades the intestinal epithelium. Infection occurs on ingestion of contaminated water and food. The pathogenesis of amoebiasis begins with parasite attachment and disruption of the intestinal mucus layer, followed by apoptosis of host epithelial cells. Intestinal tissue destruction causes severe dysentery and ulcerations in amoebic colitis. Several amoebic proteins such as lectins, cysteine proteineases, and amoebapores are associated with the invasion process. The parasite can cause extraintestinal infection like amoebic liver abscess by evading immune response.

Interactions and regulation (reference wiring, genes placed by orthology):
* Key: -> activation, -| inhibition, => induced expression, =| repressed expression, --- binding, -+- dissociation, ..> indirect effect, -/- lost interaction, ... state change.
* HSPB1 -| NFKB1/RELA (indirect effect)
* GNAQ group (GNAQ, GNA11, GNA14, GNA15) -> PLCB3 group (PLCB3, PLCB4, PLCB1, PLCB2) (indirect effect)
* PLCB3 group -> PRKCA/PRKCB/PRKCG via Diacylglycerol
* GNAL/105470577 [GNAS]/105470579 [GNAS] -> ADCY1 (indirect effect)
* IL1B -> IL1R1/IL1R2
* IL1R1/IL1R2 -> NFKB1/RELA (indirect effect)
* the complex of CD14 + TLR2/TLR4 -> NFKB1/RELA (indirect effect)
* ITGB2/ITGAM -> PIK3R1 group (PIK3R1, PIK3R2, PIK3R3, PIK3CB, PIK3CD, PIK3CA)
* PIK3R1 group -> Hydrogen peroxide (indirect effect)
* PRDX1 -| Hydrogen peroxide
* SERPINB10 group (SERPINB10, SERPINB13, SERPINB3, SERPINB9, SERPINB6, 105476986 [SERPINB]) -| CTSG

Genes:
* PIK3CB (105469947): phosphatidylinositol 4,5-bisphosphate 3-kinase catalytic subunit beta isoform isoform X1 [K00922; EC 2.7.1.153]
* PIK3CD (105478978): phosphatidylinositol 4,5-bisphosphate 3-kinase catalytic subunit delta isoform isoform X1 [K00922; EC 2.7.1.153]
* PIK3CA (105489973): phosphatidylinositol 4,5-bisphosphate 3-kinase catalytic subunit alpha isoform [K00922; EC 2.7.1.153]
* CTSG (105477883): cathepsin G [K01319; EC 3.4.21.20]
* ARG1 (105465607): arginase-1 [K01476; EC 3.5.3.1]
* ARG2 (105472868): arginase-2, mitochondrial [K01476; EC 3.5.3.1]
* CASP3 (105466747): LOW QUALITY PROTEIN: caspase-3 [K02187; EC 3.4.22.56]
* 105492342: caspase-3-like isoform X1 [K02187; EC 3.4.22.56]
* NFKB1 (105486337): nuclear factor NF-kappa-B p105 subunit isoform X3 [K02580]
* PIK3R1 (105475205): phosphatidylinositol 3-kinase regulatory subunit alpha isoform X1 [K02649]
* PIK3R2 (105488082): LOW QUALITY PROTEIN: phosphatidylinositol 3-kinase regulatory subunit beta [K02649]
* PIK3R3 (105494953): LOW QUALITY PROTEIN: phosphatidylinositol 3-kinase regulatory subunit gamma [K02649]
* PRKCA (105469029): protein kinase C alpha type isoform X1 [K02677; EC 2.7.11.13]
* TNF (105497642): tumor necrosis factor isoform X2 [K03156]
* C8A (105495133): complement component 8 subunit alpha [K03997]
* C8B (105495134): complement component 8 subunit beta [K03998]
* C8G (105471955): complement component 8 subunit gamma [K03999]
* C9 (105473109): complement component 9 [K04000]
* PRKACB (105482741): cAMP-dependent protein kinase catalytic subunit beta isoform X1 [K04345; EC 2.7.11.11]
* PRKACG (105491778): cAMP-dependent protein kinase catalytic subunit gamma [K04345; EC 2.7.11.11]
* PRKACA (105498103): cAMP-dependent protein kinase catalytic subunit alpha isoform X1 [K04345; EC 2.7.11.11]
* IL1R1 (105490126): interleukin 1 receptor type I [K04386]
* IL1R2 (105490122): interleukin 1 receptor type II [K04387]
* CD14 (105467032): monocyte differentiation antigen CD14 [K04391]
* HSPB1 (105492764): heat shock protein beta-1 [K04455]
* IL1B (105471787): interleukin-1 beta [K04519]
* 105470577: guanine nucleotide-binding protein G(s) subunit alpha isoforms XLas isoform X1 [K04632]
* 105470579: neuroendocrine secretory protein 55 [K04632]
* GNAL (105478963): guanine nucleotide-binding protein G(olf) subunit alpha [K04633]
* GNAQ (105498714): guanine nucleotide-binding protein G(q) subunit alpha [K04634]
* GNA11 (105485659): guanine nucleotide-binding protein subunit alpha-11 [K04635]
* GNA14 (105498712): guanine nucleotide-binding protein subunit alpha-14 [K04636]
* GNA15 (105485652): guanine nucleotide-binding protein subunit alpha-15 [K04637]
* IFNG (105473416): interferon gamma isoform X1 [K04687]
* RELA (105469585): transcription factor p65 isoform X1 [K04735]
* IL6 (105475680): interleukin-6 isoform X1 [K05405]
* IL12A (105488536): interleukin-12 subunit alpha [K05406]
* IL12B (105482347): interleukin-12 subunit beta [K05425]
* CSF2 (105467187): granulocyte-macrophage colony-stimulating factor [K05427]
* IL10 (105484849): interleukin-10 precursor [K05443]
* 105471157: growth-regulated alpha protein-like [K05505]
* 105477292: uncharacterized protein LOC105477292 [K05505]
* CXCL1 (105477297): growth-regulated alpha protein [K05505]
* 105477387: C-X-C motif chemokine 3-like [K05505]
* LAMC1 (105484563): laminin subunit gamma-1 isoform X1 [K05635]
* LAMB1 (105475300): laminin subunit beta-1 [K05636]
* LAMA2 (105465590): laminin subunit alpha-2 isoform X1 [K05637]
* LAMA1 (105478856): laminin subunit alpha-1 isoform X2 [K05637]
* ACTN1 (105472884): alpha-actinin-1 isoform X1 [K05699]
* ACTN4 (105495398): alpha-actinin-4 isoform X1 [K05699]
* VCL (105466004): vinculin isoform X1 [K05700]
* FN1 (105481166): fibronectin isoform X1 [K05717]
* PTK2 (105488506): focal adhesion kinase 1 [K05725; EC 2.7.10.2]
* PLCB3 (105469511): 1-phosphatidylinositol 4,5-bisphosphate phosphodiesterase beta-3 [K05858; EC 3.1.4.11]
* PLCB4 (105481530): 1-phosphatidylinositol 4,5-bisphosphate phosphodiesterase beta-4 isoform X1 [K05858; EC 3.1.4.11]
* PLCB1 (105481533): 1-phosphatidylinositol 4,5-bisphosphate phosphodiesterase beta-1 isoform X1 [K05858; EC 3.1.4.11]
* PLCB2 (105492354): 1-phosphatidylinositol 4,5-bisphosphate phosphodiesterase beta-2 isoform X1 [K05858; EC 3.1.4.11]
* COL1A1 (105472370): collagen alpha-1(I) chain isoform X1 [K06236]
* COL1A2 (105475526): collagen alpha-2(I) chain [K06236]
* COL4A4 (105473978): collagen alpha-4(IV) chain isoform X1 [K06237]
* COL4A3 (105473981): collagen alpha-3(IV) chain isoform X1 [K06237]
* COL4A2 (105485298): collagen alpha-2(IV) chain [K06237]
* COL4A1 (105485301): LOW QUALITY PROTEIN: collagen alpha-1(IV) chain [K06237]
* COL4A6 (105490453): collagen alpha-6(IV) chain isoform X1 [K06237]
* COL4A5 (105490456): collagen alpha-5(IV) chain isoform X1 [K06237]
* LAMA3 (105465071): laminin subunit alpha-3 isoform X1 [K06240]
* LAMA5 (105470533): laminin subunit alpha-5 [K06240]
* LAMA4 (105499731): laminin subunit alpha-4 isoform X1 [K06241]
* LAMB2 (105480428): laminin subunit beta-2 [K06243]
* LAMB3 (105484900): laminin subunit beta-3 [K06244]
* LAMB4 (105475298): laminin subunit beta-4 isoform X1 [K06245]
* LAMC2 (105484564): laminin subunit gamma-2 isoform X1 [K06246]
* LAMC3 (105464043): LOW QUALITY PROTEIN: laminin subunit gamma-3 [K06247]
* CD1A (105498106): T-cell surface glycoprotein CD1a isoform X1 [K06448]
* ITGAM (105482963): integrin alpha-M isoform X1 [K06461]
* ITGB2 (105472505): integrin beta-2 isoform X1 [K06464]
* 105489886: immunoglobulin heavy variable 4-4 [K06856]
* RAB5A (105488903): ras-related protein Rab-5A [K07887]
* RAB5B (105474165): ras-related protein Rab-5B [K07888]
* RAB5C (105472127): ras-related protein Rab-5C [K07889]
* RAB7A (105477787): ras-related protein Rab-7a [K07897; EC 3.6.5.2]
* RAB7B (105484833): Ras-related protein Rab-7B [K07898]
* ADCY1 (105494232): adenylate cyclase type 1 [K08041; EC 4.6.1.1]
* CXCL8 (105477300): interleukin-8 precursor [K10030]
* TLR2 (105463507): toll-like receptor 2 [K10159]
* TLR4 (105487117): toll-like receptor 4 precursor [K10160]
* MUC2 (105494167): mucin-2 [K10955]
* NOS2 (105476942): LOW QUALITY PROTEIN: nitric oxide synthase, inducible [K13241; EC 1.14.13.39]
* PRDX1 (105494940): peroxiredoxin-1 [K13279; EC 1.11.1.24]
* TGFB1 (105495300): transforming growth factor beta-1 [K13375]
* TGFB2 (105493507): transforming growth factor beta-2 isoform X1 [K13376]
* TGFB3 (105495762): transforming growth factor beta-3 [K13377]
* SERPINB10 (105476983): serpin B10 [K13963]
* 105476986: serpin B6-like isoform X1 [K13963]
* SERPINB13 (105476991): serpin B13 isoform X1 [K13963]
* SERPINB3 (105476992): serpin B3 [K13963]
* SERPINB3 (105476993): serpin B3-like [K13963]
* SERPINB9 (105487311): serpin B9 [K13963]
* SERPINB6 (105487418): serpin B6 [K13963]
* PRKCB (105485029): protein kinase C beta type isoform X1 [K19662; EC 2.7.11.13]
* PRKCG (105497021): protein kinase C gamma type [K19663; EC 2.7.11.13]
* COL3A1 (105468239): collagen alpha-1(III) chain [K19720]
